# Cyanoamino acid metabolism - Nocardioides rotundus
KEGG pathway nro00460
Organism: Nocardioides rotundus (Prokaryotes > Bacteria > Actinomycetota > Nocardioides)
Projected from a reference pathway through KEGG orthologs, so not all of it need apply to this organism.
Only part of this genome's gene assignments is listed here.
Class: Metabolism > Metabolism of other amino acids

Reactions:
* 3-Cyano-L-alanine => gamma-Glutamyl-beta-cyanoalanine. 3-Cyano-L-alanine + L-Glutamate <=> gamma-Glutamyl-beta-cyanoalanine + H2O (R03970, EC 2.3.2.2). Catalysed by gamma-glutamyltranspeptidase / glutathione hydrolase: ggt (K8W59_02840).
* 3-Aminopropiononitrile => gamma-Glutamyl-beta-aminopropiononitrile. 3-Aminopropiononitrile + L-Glutamate <=> gamma-Glutamyl-beta-aminopropiononitrile + H2O (R03971, EC 2.3.2.2). Catalysed by gamma-glutamyltranspeptidase / glutathione hydrolase: ggt.
* Dhurrin => (S)-4-Hydroxymandelonitrile. Dhurrin + H2O <=> (S)-4-Hydroxymandelonitrile + beta-D-Glucose (R10035, EC 3.2.1.21). Catalysed by beta-glucosidase: K8W59_00625.
* Glycine <=> L-Serine. 5,10-Methylenetetrahydrofolate + Glycine + H2O <=> Tetrahydrofolate + L-Serine (R00945, EC 2.1.2.1). Catalysed by glycine hydroxymethyltransferase: K8W59_07140.
* Prunasin => Mandelonitrile. Prunasin + H2O <=> Mandelonitrile + D-Glucose (R02558, EC 3.2.1.21). Catalysed by beta-glucosidase: K8W59_00625.
* Amygdalin => Prunasin. Prunasin + D-Glucose <=> Amygdalin + H2O (R02985, EC 3.2.1.21). Catalysed by beta-glucosidase: K8W59_00625.
* Lotaustralin => (2R)-2-Hydroxy-2-methylbutanenitrile. Lotaustralin + H2O <=> (2R)-2-Hydroxy-2-methylbutanenitrile + beta-D-Glucose (R10039, EC 3.2.1.21). Catalysed by beta-glucosidase: K8W59_00625.
* Linamarin => Acetone cyanohydrin. Linamarin + H2O <=> Acetone cyanohydrin + beta-D-Glucose (R10040, EC 3.2.1.21). Catalysed by beta-glucosidase: K8W59_00625.
